A KEGG organism pathway
Organism: Alteracholeplasma palmae (Prokaryotes > Bacteria > Mycoplasmatota > Acholeplasma)
Derived from the reference map by orthology, which does not show that the pathway is active here.

## Reactions
- D-Glucose 1-phosphate => UDP-glucose. UTP + D-Glucose 1-phosphate <=> Diphosphate + UDP-glucose (R00289, EC 2.7.7.9). Catalysed by UTP--glucose-1-phosphate uridylyltransferase: galU (BN85407730).
- D-Glucose 1-phosphate <=> D-Glucose 6-phosphate (R08639, EC 5.4.2.2). Catalysed by phosphoglucomutase: pgm (BN85407640).
- D-Glucose 6-phosphate <=> D-Fructose 6-phosphate (R00771, EC 5.3.1.9). Catalysed by glucose-6-phosphate isomerase: pgi (BN85401170).
- Cellobiose => D-Glucose. Cellobiose + H2O <=> 2 D-Glucose (R00306, EC 3.2.1.21). Catalysed by beta-glucosidase: BN85409310.
- Cellobiose => D-Glucose 1-phosphate + D-Glucose. Cellobiose + Orthophosphate <=> D-Glucose 1-phosphate + D-Glucose (R00952, EC 2.4.1.20). Catalysed by cellobiose phosphorylase: BN85409520.
- Cellodextrin => Cellobiose + D-Glucose. Cellodextrin + (n-2) H2O <=> (n-2) D-Glucose + Cellobiose (R02887, EC 3.2.1.21). Catalysed by beta-glucosidase: BN85409310.
- beta-D-Glucoside => D-Glucose. beta-D-Glucoside + H2O <=> D-Glucose + ROH (R03527, EC 3.2.1.21). Catalysed by beta-glucosidase: BN85409310.

This pathway is Starch and sucrose metabolism - Alteracholeplasma palmae.
KEGG pathway apal00500
Class: Metabolism > Carbohydrate metabolism
